Tetrahydrofolate interconversion in Chlorobaculum tepidum TLS

Class: One-carbon metabolism. Proteins placed by automatic annotation (unreviewed entries).

Member: methylenetetrahydrofolate reductase (NADH) (EC 1.5.1.54); methylenetetrahydrofolate reductase [NAD(P)H] (EC 1.5.1.20). Genes: metF (CT1368, Q8KCP5)
  (6S)-5-methyl-5,6,7,8-tetrahydrofolate + NAD(+) = (6R)-5,10-methylene-5,6,7,8-tetrahydrofolate + NADH + H(+) [RHEA:19821]
